Riboflavin biosynthesis in Parvibium lacunae

Class: Cofactor biosynthesis. Proteins placed by automatic annotation (unreviewed entries).

Sub-pathway: 2-hydroxy-3-oxobutyl phosphate from D-ribulose 5-phosphate
Step 1 of 1: 3,4-dihydroxy-2-butanone-4-phosphate synthase (EC 4.1.99.12). Genes: ribB (DU000_06970, A0A368L4M6)
  D-ribulose 5-phosphate = (2S)-2-hydroxy-3-oxobutyl phosphate + formate + H(+) [RHEA:18457]

Sub-pathway: 5-amino-6-(D-ribitylamino)uracil from GTP
Step 2 of 4: diaminohydroxyphosphoribosylaminopyrimidine deaminase (EC 3.5.4.26); 5-amino-6-(5-phosphoribosylamino)uracil reductase (EC 1.1.1.193). Genes: ribD (DU000_06990, A0A368L4V6)
  2,5-diamino-6-hydroxy-4-(5-phosphoribosylamino)-pyrimidine + H2O + H(+) = 5-amino-6-(5-phospho-D-ribosylamino)uracil + NH4(+) [RHEA:21868]
  5-amino-6-(5-phospho-D-ribitylamino)uracil + NADP(+) = 5-amino-6-(5-phospho-D-ribosylamino)uracil + NADPH + H(+) [RHEA:17845]

Sub-pathway: riboflavin from 2-hydroxy-3-oxobutyl phosphate and 5-amino-6-(D-ribitylamino)uracil
Step 1 of 2: 6,7-dimethyl-8-ribityllumazine synthase (EC 2.5.1.78). Genes: ribH (DU000_06965, A0A368L5W8)
  (2S)-2-hydroxy-3-oxobutyl phosphate + 5-amino-6-(D-ribitylamino)uracil = 6,7-dimethyl-8-(1-D-ribityl)lumazine + phosphate + 2 H2O + H(+) [RHEA:26152]
